EMBL GEMs Acidothermus cellulolyticus 11B 11B ATCC 43068: Glycerophospholipid metabolism
Organism: Acidothermus cellulolyticus 11B 11B ATCC 43068
50 reactions and 9 genes.
The model file names no subsystems; reactions are grouped by the subsystem or pathway that their identifiers have in BiGG, VMH, KEGG or MetaCyc, so a group may be only a fragment of its pathway.

reaction | equation | compartment | EC | gene rule | PMID
2-acyl-glycerophospho-ethanolamine acyltransferase (n-C14:0) | 2-Acyl-sn-glycero-3-phosphoethanolamine (n-C14:0) + ATP + Tetradecanoate (n-C14:0) -> AMP + Phosphatidylethanolamine (ditetradecanoyl, n-C14:0) + Diphosphate | cytosol | - | - | -
2-acyl-glycerophospho-ethanolamine acyltransferase (n-C14:1) | 2-Acyl-sn-glycero-3-phosphoethanolamine (n-C14:1) + ATP + Tetradecenoate (n-C14:1) -> AMP + Phosphatidylethanolamine (ditetradec-7-enoyl, n-C14:1) + Diphosphate | cytosol | - | - | -
2-acyl-glycerophospho-ethanolamine acyltransferase (n-C16:0) | 2-Acyl-sn-glycero-3-phosphoethanolamine (n-C16:0) + ATP + Hexadecanoate (n-C16:0) -> AMP + Phosphatidylethanolamine (dihexadecanoyl, n-C16:0) + Diphosphate | cytosol | 2.3.1.40 | - | -
2-acyl-glycerophospho-ethanolamine acyltransferase (n-C16:1) | 2-Acyl-sn-glycero-3-phosphoethanolamine (n-C16:1) + ATP + Hexadecenoate (n-C16:1) -> AMP + Phosphatidylethanolamine (dihexadec-9enoyl, n-C16:1) + Diphosphate | cytosol | - | - | -
2-acyl-glycerophospho-glycerol acyltransferase (n-C14:0) | 2-Acyl-sn-glycero-3-phosphoglycerol (n-C14:0) + ATP + Tetradecanoate (n-C14:0) -> AMP + Phosphatidylglycerol (ditetradecanoyl, n-C14:0) + Diphosphate | cytosol | - | - | -
2-acyl-glycerophospho-glycerol acyltransferase (n-C14:1) | 2-Acyl-sn-glycero-3-phosphoglycerol (n-C14:1) + ATP + Tetradecenoate (n-C14:1) -> AMP + Phosphatidylglycerol (ditetradec-7-enoyl, n-C14:1) + Diphosphate | cytosol | - | - | -
2-acyl-glycerophospho-glycerol acyltransferase (n-C16:1) | 2-Acyl-sn-glycero-3-phosphoglycerol (n-C16:1) + ATP + Hexadecenoate (n-C16:1) -> AMP + Phosphatidylglycerol (dihexadec-9-enoyl, n-C16:1) + Diphosphate | cytosol | - | - | -
Acyl-(acyl carrier protein):phosphate acyltransferase (C12:0) | Dodecanoyl-ACP (n-C12:0ACP) + H+ + Phosphate -> Acyl carrier protein + Dodecanoly-phosphate (n-C12:0) | cytosol | - | - | -
Acylphosphatase (C12:0) | Dodecanoly-phosphate (n-C12:0) + H2O -> Dodecanoate (n-C12:0) + 2 H+ + Phosphate | cytosol | - | WP_011720407.1 | -
2-acyl-glycerophospho-ethanolamine acyltransferase (n-C12:0) | 2-Acyl-sn-glycero-3-phosphoethanolamine (n-C12:0) + ATP + Dodecanoate (n-C12:0) -> AMP + Phosphatidylethanolamine (didodecanoyl, n-C12:0) + Diphosphate | cytosol | - | - | -
2-acyl-glycerophospho-glycerol acyltransferase (n-C12:0) | 2-Acyl-sn-glycero-3-phosphoglycerol (n-C12:0) + ATP + Dodecanoate (n-C12:0) -> AMP + Phosphatidylglycerol (didodecanoyl, n-C12:0) + Diphosphate | cytosol | - | - | -
Acyl-(acyl carrier protein):phosphate acyltransferase (C18:0) | H+ + Octadecanoyl-ACP (n-C18:0ACP) + Phosphate -> Acyl carrier protein + Octadecanoyl-phosphate (n-C18:0) | cytosol | - | - | -
Acylphosphatase (C18:0) | H2O + Octadecanoyl-phosphate (n-C18:0) -> 2 H+ + Octadecanoate (n-C18:0) + Phosphate | cytosol | - | WP_011720407.1 | -
2-acyl-glycerophospho-ethanolamine acyltransferase (n-C18:0) | 2-Acyl-sn-glycero-3-phosphoethanolamine (n-C18:0) + ATP + Octadecanoate (n-C18:0) -> AMP + Phosphatidylethanolamine (dioctadecanoyl, n-C18:0) + Diphosphate | cytosol | 2.3.1.40 | - | -
2-acyl-glycerophospho-glycerol acyltransferase (n-C18:0) | 2-Acyl-sn-glycero-3-phosphoglycerol (n-C18:0) + ATP + Octadecanoate (n-C18:0) -> AMP + Phosphatidylglycerol (dioctadecanoyl, n-C18:0) + Diphosphate | cytosol | - | - | -
Acyl-(acyl carrier protein):phosphate acyltransferase (C18:1) | H+ + Cis-octadec-11-enoyl-[acyl-carrier protein] (n-C18:1) + Phosphate -> Acyl carrier protein + Octadecanoyl-phosphate (n-C18:1) | cytosol | - | - | -
Acylphosphatase (C18:1) | H2O + Octadecanoyl-phosphate (n-C18:1) -> 2 H+ + Octadecenoate (n-C18:1) + Phosphate | cytosol | - | WP_011720407.1 | -
2-acyl-glycerophospho-ethanolamine acyltransferase (n-C18:1) | 2-Acyl-sn-glycero-3-phosphoethanolamine (n-C18:1) + ATP + Octadecenoate (n-C18:1) -> AMP + Phosphatidylethanolamine (dioctadec-11-enoyl, n-C18:1) + Diphosphate | cytosol | - | - | -
2-acyl-glycerophospho-glycerol acyltransferase (n-C18:1) | 2-Acyl-sn-glycero-3-phosphoglycerol (n-C18:1) + ATP + Octadecenoate (n-C18:1) -> AMP + Phosphatidylglycerol (dioctadec-11-enoyl, n-C18:1) + Diphosphate | cytosol | - | - | -
Aldose reductase (acetol) | Acetol + H+ + NADH -> (R)-Propane-1,2-diol + NAD+ | cytosol | - | - | -
Diacylglycerol kinase (n-C12:0) | 1,2-Diacyl-sn-glycerol (didodecanoyl, n-C12:0) + ATP -> ADP + H+ + 1,2-didodecanoyl-sn-glycerol 3-phosphate | cytosol | - | WP_011719397.1 | -
Diacylglycerol kinase (n-C14:1) | 1,2-Diacyl-sn-glycerol (ditetradec-7-enoyl, n-C14:1) + ATP -> ADP + H+ + 1,2-ditetradec-7-enoyl-sn-glycerol 3-phosphate | cytosol | - | WP_011719397.1 | -
Diacylglycerol kinase (n-C16:0) | 1,2-Diacyl-sn-glycerol (dihexadecanoyl, n-C16:0) + ATP -> ADP + H+ + 1,2-dihexadecanoyl-sn-glycerol 3-phosphate | cytosol | 2.7.1.107 | WP_011719397.1 | -
CDP-diacylglycerol synthetase (n-C16:0) | CTP + H+ + 1,2-dihexadecanoyl-sn-glycerol 3-phosphate -> CDP-1,2-dihexadecanoylglycerol + Diphosphate | cytosol | 2.7.7.41 | WP_011720373.1 | -
CDPPT160 | CDP-1,2-dihexadecanoylglycerol + Myo-Inositol -> CMP + H+ + Phosphatidyl 1D myo inositol | cytosol | - | WP_011720190.1 | -
Phosphatidylglycerol synthase (n-C16:0) | CDP-1,2-dihexadecanoylglycerol + Glycerol 3-phosphate -> CMP + H+ + Phosphatidylglycerophosphate (dihexadecanoyl, n-C16:0) | cytosol | 2.7.8.5 | WP_011720067.1 or WP_011720333.1 | -
Phosphatidylglycerol phosphate phosphatase (n-C16:0) | H2O + Phosphatidylglycerophosphate (dihexadecanoyl, n-C16:0) -> Phosphatidylglycerol (dihexadecanoyl, n-C16:0) + Phosphate | cytosol | 3.1.3.27 | - | -
Diacylglycerol kinase (n-C18:0) | 1,2-Diacyl-sn-glycerol (dioctadecanoyl, n-C18:0) + ATP -> ADP + H+ + 1,2-dioctadecanoyl-sn-glycerol 3-phosphate | cytosol | - | WP_011719397.1 | -
Glycerol-3-phosphate acyltransferase (C16:0) | Glycerol 3-phosphate + Palmitoyl-ACP (n-C16:0ACP) -> 1-hexadecanoyl-sn-glycerol 3-phosphate + Acyl carrier protein | cytosol | 2.3.1.15 | - | -
1-hexadecanoyl-sn-glycerol 3-phosphate O-acyltransferase (n-C16:0) | 1-hexadecanoyl-sn-glycerol 3-phosphate + Palmitoyl-ACP (n-C16:0ACP) -> Acyl carrier protein + 1,2-dihexadecanoyl-sn-glycerol 3-phosphate | cytosol | 2.3.1.51 | WP_011719818.1 | -
Glycerol-3-phosphate dehydrogenase (NAD) | Glycerol 3-phosphate + NAD+ <-> Dihydroxyacetone phosphate + H+ + NADH | cytosol | 1.1.1.94 | WP_011720422.1 or WP_011720776.1 | -
Phosphatidate phosphatase (periplasmic, n-C12:0) | H2O + 1,2-didodecanoyl-sn-glycerol 3-phosphate -> 1,2-Diacyl-sn-glycerol (didodecanoyl, n-C12:0) + Phosphate | periplasm | - | - | -
Phosphatidate phosphatase (periplasmic, n-C14:1) | H2O + 1,2-ditetradec-7-enoyl-sn-glycerol 3-phosphate -> 1,2-Diacyl-sn-glycerol (ditetradec-7-enoyl, n-C14:1) + Phosphate | periplasm | - | - | -
Phosphatidate phosphatase (periplasmic, n-C18:0) | H2O + 1,2-dioctadecanoyl-sn-glycerol 3-phosphate -> 1,2-Diacyl-sn-glycerol (dioctadecanoyl, n-C18:0) + Phosphate | periplasm | - | - | -
Phosphatidylglycerol phosphate phosphatase (periplasm, n-C16:0) | H2O + Phosphatidylglycerophosphate (dihexadecanoyl, n-C16:0) -> Phosphatidylglycerol (dihexadecanoyl, n-C16:0) + Phosphate | periplasm | 3.1.3.27 | - | -
Phospholipase A2 (phosphatidylglycerol, n-C16:0) (periplasm) | H2O + Phosphatidylglycerol (dihexadecanoyl, n-C16:0) -> 1-Acyl-sn-glycero-3-phosphoglycerol (n-C16:0) + H+ + Hexadecanoate (n-C16:0) | periplasm | - | - | -
Lysophospholipase L1 (2-acylglycerophosphoglycerol, n-C16:0) (periplasm) | 1-Acyl-sn-glycero-3-phosphoglycerol (n-C16:0) + H2O -> Glycerophosphoglycerol + H+ + Hexadecanoate (n-C16:0) | periplasm | - | - | -
Phospholipase A1 (phosphatidylethanolamine, n-C12:0) (periplasm) | H2O + Phosphatidylethanolamine (didodecanoyl, n-C12:0) -> 2-Acyl-sn-glycero-3-phosphoethanolamine (n-C12:0) + Dodecanoate (n-C12:0) + H+ | periplasm | - | - | -
Phospholipase A1 (phosphatidylethanolamine, n-C14:0) (periplasm) | H2O + Phosphatidylethanolamine (ditetradecanoyl, n-C14:0) -> 2-Acyl-sn-glycero-3-phosphoethanolamine (n-C14:0) + H+ + Tetradecanoate (n-C14:0) | periplasm | - | - | -
Phospholipase A1 (phosphatidylethanolamine, n-C14:1) (periplasm) | H2O + Phosphatidylethanolamine (ditetradec-7-enoyl, n-C14:1) -> 2-Acyl-sn-glycero-3-phosphoethanolamine (n-C14:1) + H+ + Tetradecenoate (n-C14:1) | periplasm | - | - | -
Phospholipase A1 (phosphatidylethanolamine, n-C16:0) (periplasm) | H2O + Phosphatidylethanolamine (dihexadecanoyl, n-C16:0) -> 2-Acyl-sn-glycero-3-phosphoethanolamine (n-C16:0) + H+ + Hexadecanoate (n-C16:0) | periplasm | 3.1.1.32 | - | -
Phospholipase A1 (phosphatidylethanolamine, n-C16:1) (periplasm) | H2O + Phosphatidylethanolamine (dihexadec-9enoyl, n-C16:1) -> 2-Acyl-sn-glycero-3-phosphoethanolamine (n-C16:1) + H+ + Hexadecenoate (n-C16:1) | periplasm | - | - | -
Phospholipase A1 (phosphatidylethanolamine, n-C18:0) (periplasm) | H2O + Phosphatidylethanolamine (dioctadecanoyl, n-C18:0) -> 2-Acyl-sn-glycero-3-phosphoethanolamine (n-C18:0) + H+ + Octadecanoate (n-C18:0) | periplasm | 3.1.1.32 | - | -
Phospholipase A1 (phosphatidylethanolamine, n-C18:1) (periplasm) | H2O + Phosphatidylethanolamine (dioctadec-11-enoyl, n-C18:1) -> 2-Acyl-sn-glycero-3-phosphoethanolamine (n-C18:1) + H+ + Octadecenoate (n-C18:1) | periplasm | - | - | -
Phospholipase A1 (phosphatidylglycerol, n-C12:0) (periplasm) | H2O + Phosphatidylglycerol (didodecanoyl, n-C12:0) -> 2-Acyl-sn-glycero-3-phosphoglycerol (n-C12:0) + Dodecanoate (n-C12:0) + H+ | periplasm | - | - | -
Phospholipase A1 (phosphatidylglycerol, n-C14:0) (periplasm) | H2O + Phosphatidylglycerol (ditetradecanoyl, n-C14:0) -> 2-Acyl-sn-glycero-3-phosphoglycerol (n-C14:0) + H+ + Tetradecanoate (n-C14:0) | periplasm | - | - | -
Phospholipase A1 (phosphatidylglycerol, n-C14:1) (periplasm) | H2O + Phosphatidylglycerol (ditetradec-7-enoyl, n-C14:1) -> 2-Acyl-sn-glycero-3-phosphoglycerol (n-C14:1) + H+ + Tetradecenoate (n-C14:1) | periplasm | - | - | -
Phospholipase A1 (phosphatidylglycerol, n-C16:1) (periplasm) | H2O + Phosphatidylglycerol (dihexadec-9-enoyl, n-C16:1) -> 2-Acyl-sn-glycero-3-phosphoglycerol (n-C16:1) + H+ + Hexadecenoate (n-C16:1) | periplasm | - | - | -
Phospholipase A1 (phosphatidylglycerol, n-C18:0) (periplasm) | H2O + Phosphatidylglycerol (dioctadecanoyl, n-C18:0) -> 2-Acyl-sn-glycero-3-phosphoglycerol (n-C18:0) + H+ + Octadecanoate (n-C18:0) | periplasm | - | - | -
Phospholipase A1 (phosphatidylglycerol, n-C18:1) (periplasm) | H2O + Phosphatidylglycerol (dioctadec-11-enoyl, n-C18:1) -> 2-Acyl-sn-glycero-3-phosphoglycerol (n-C18:1) + H+ + Octadecenoate (n-C18:1) | periplasm | - | - | -

Genes: WP_011719818.1, WP_011720407.1, WP_011720190.1, WP_011719397.1, WP_011720373.1, WP_011720422.1, WP_011720776.1, WP_011720067.1, WP_011720333.1